Organism: Lapidilactobacillus dextrinicus DSM 20335. Proteins placed by automatic annotation (unreviewed entries).

Sub-pathway: ppGpp from GTP
Step 1 of 2: GTP diphosphokinase (EC 2.7.6.5). Genes: FC84_GL001502 (A0A0R2BJM2)
  GTP + ATP = guanosine 3'-diphosphate 5'-triphosphate + AMP [RHEA:22088]

Not placed at a step:
Other members. Genes: FC84_GL000333 (A0A0R2BJM0)

Pathway: ppGpp biosynthesis (purine metabolism) in Lapidilactobacillus dextrinicus DSM 20335.
